One subsystem of Path2Models BMID000000141028, a genome-scale metabolic model of Arthroderma benhamiae (strain ATCC MYA-4681 / CBS 112371): 30 reactions and 44 genes.
The model assigns no subsystems; reactions are grouped by the KEGG pathway of their KEGG reaction, so a group may be only a fragment of its pathway. Arrows are two-way because the pipeline did not curate directions.

- UDP-D-glucose(2-) <-> UDP-alpha-D-galactose in the intracellular. UDP-glucose 4-epimerase (EC 5.1.3.2), encoded by ARB_03899.
- alpha-D-galactose 1-phosphate(2-) + UDP-D-glucose(2-) <-> alpha-D-glucose 1-phosphate(2-) + UDP-alpha-D-galactose in the intracellular. UDP-glucose:alpha-D-galactose-1-phosphate uridylyltransferase (EC 2.7.7.12), encoded by ARB_01316.
- alpha-D-glucose 6-phosphate(2-) <-> alpha-D-glucose 1-phosphate(2-) in the intracellular. alpha-D-Glucose 1-phosphate 1,6-phosphomutase (EC 5.4.2.10, 5.4.2.2, 5.4.2.5, 5.4.2.6, 5.4.2.8), encoded by ARB_02523 or ARB_05514.
- H(+) + diphosphate(3-) + UDP-D-glucose(2-) <-> H(+) + UTP (3-) + alpha-D-glucose 1-phosphate(2-) in the intracellular. UTP:alpha-D-glucose-1-phosphate uridylyltransferase (EC 2.7.7.9), encoded by ARB_00255.
- H(+) + diphosphate(3-) + UDP-N-acetyl-alpha-D-glucosamine(2-) <-> H(+) + UTP (3-) + N-acetyl-alpha-D-glucosamine 1-phosphate(2-) in the intracellular. UTP:N-acetyl-alpha-D-glucosamine-1-phosphate uridylyltransferase (EC 2.7.7.23), encoded by ARB_04671.
- N-acetyl-D-glucosamine 6-phosphate <-> N-acetyl-alpha-D-glucosamine 1-phosphate(2-) in the intracellular. N-Acetyl-D-glucosamine 1-phosphate 1,6-phosphomutase (EC 5.4.2.3), encoded by ARB_05428.
- H(+) + diphosphate(3-) + UDP-alpha-D-galactose <-> H(+) + UTP (3-) + alpha-D-galactose 1-phosphate(2-) in the intracellular. UTP:alpha-D-galactose-1-phosphate uridylyltransferase (EC 2.7.7.10), encoded by ARB_01316.
- H(+) + alpha-D-galactose 1-phosphate(2-) + ADP <-> ATP + D-galactopyranose in the intracellular. ATP:D-galactose 1-phosphotransferase (EC 2.7.1.6), encoded by ARB_05473.
- H2O + N-acetyl-D-glucosamine 6-phosphate <-> acetate + 2-ammonio-2-deoxy-D-glucopyranose 6-phosphate(1-) in the intracellular. N-Acetyl-D-glucosamine-6-phosphate amidohydrolase (EC 3.5.1.25), encoded by ARB_05106 or ARB_01980.
- L-glutamine zwitterion + beta-D-fructofuranose 6-phosphate(2-) <-> 2-ammonio-2-deoxy-D-glucopyranose 6-phosphate(1-) + L-glutamate in the intracellular. L-glutamine:D-fructose-6-phosphate isomerase (deaminating) (EC 2.6.1.16), encoded by ARB_00974 or ARB_05103.
- H2O + 2-ammonio-2-deoxy-D-glucopyranose 6-phosphate(1-) <-> NH4(+) + beta-D-fructofuranose 6-phosphate(2-) in the intracellular. D-glucosamine-6-phosphate aminohydrolase (ketol isomerizing) (EC 3.5.99.6), encoded by ARB_05103 or ARB_00974.
- beta-D-fructofuranose 6-phosphate(2-) <-> alpha-D-glucose 6-phosphate(2-) in the intracellular. alpha-D-Glucose 6-phosphate ketol-isomerase (EC 5.3.1.9), encoded by ARB_05179.
- H(+) + alpha-D-glucose 6-phosphate(2-) + ADP <-> ATP + alpha-D-glucose in the intracellular. ATP:alpha-D-glucose 6-phosphotransferase (EC 2.7.1.1, 2.7.1.2), encoded by ARB_01999 or ARB_05065 or ARB_05100.
- an oligophosphate + alpha-D-glucose <-> an oligophosphate + alpha-D-glucose 6-phosphate(2-) in the intracellular. Polyphosphate:D-glucose 6-phosphotransferase (EC 2.7.1.63), encoded by ARB_01999 or ARB_05065 or ARB_05100.
- H(+) + ADP + beta-D-fructofuranose 6-phosphate(2-) <-> beta-D-fructofuranose + ATP in the intracellular. ATP:D-fructose 6-phosphotransferase (EC 2.7.1.1, 2.7.1.4), encoded by ARB_01999 or ARB_05065 or ARB_05100.
- beta-D-fructofuranose 6-phosphate(2-) <-> D-mannopyranose 6-phosphate(2-) in the intracellular. D-mannose-6-phosphate aldose-ketose-isomerase (EC 5.3.1.8), encoded by ARB_03605.
- H(+) + D-mannopyranose 6-phosphate(2-) + ADP <-> D-mannopyranose + ATP in the intracellular. ATP:D-mannose 6-phosphotransferase (EC 2.7.1.1, 2.7.1.7), encoded by ARB_01999 or ARB_05065 or ARB_05100.
- 2 H(+) + D-mannopyranose 6-phosphate(2-) + Protein histidine <-> D-mannopyranose + Protein N(pi)-phospho-L-histidine in the intracellular. Protein-N(pai)-phosphohistidine:sugar N(pai)-phosphotransferase (EC 2.7.1.69), encoded by ARB_01999 or ARB_05065 or ARB_05100.
- alpha-D-mannose 1-phosphate(2-) <-> D-mannopyranose 6-phosphate(2-) in the intracellular. D-mannose 6-phosphate 1,6-phosphomutase (EC 5.4.2.8), encoded by ARB_01026.
- H(+) + CoA + N-acetyl-D-glucosamine 6-phosphate <-> acetyl-CoA(4-) + 2-ammonio-2-deoxy-D-glucopyranose 6-phosphate(1-) in the intracellular. acetyl-CoA:D-glucosamine-6-phosphate N-acetyltransferase (EC 2.3.1.4), encoded by ARB_01980 or ARB_05106.
- H(+) + 2-ammonio-2-deoxy-D-glucopyranose 6-phosphate(1-) + ADP <-> ATP + 2-ammonio-2-deoxy-D-glucopyranose in the intracellular. ATP:D-glucosamine 6-phosphotransferase (EC 2.7.1.1, 2.7.1.59, 2.7.1.8), encoded by ARB_01999 or ARB_05065 or ARB_05100.
- H2O + D-glucosaminide <-> D-glucosaminide + 2-ammonio-2-deoxy-D-glucopyranose in the intracellular. D-Mannitol:NAD+ 2-oxidoreductase (EC 3.2.1.165), encoded by ARB_07888.
- (R)-lactate + N-acetyl-D-glucosamine 6-phosphate <-> N-acetyl-beta-muramate 6-phosphate + H2O in the intracellular. N-acetylmuramate 6-phosphate hydro-lyase (N-acetyl-D-glucosamine 6-phosphate forming) (EC 4.2.1.126), encoded by ARB_01014.
- 2 ferrocytochrome b5 + NAD(+) <-> NADH(2-) + 2 ferricytochrome b5 in the intracellular. NADH:ferricytochrome-b5 oxidoreductase (EC 1.6.2.2), encoded by ARB_04721 or ARB_06160.
- N,N'-diacetylchitobiose + H2O <-> 2 N-acetyl-D-glucosamine in the intracellular. chitobiose N-acetylglucosaminohydrolase (EC 3.2.1.52), encoded by ARB_01353 or ARB_02410 or ARB_05102 or ARB_07893.
- H2O + chitin <-> N-acetyl-D-glucosamine + chitin in the intracellular. D-Mannitol:NAD+ 2-oxidoreductase (EC 3.2.1.14), encoded by ARB_00209 or ARB_00328 or ARB_02187 or ARB_03514 or ARB_03577 or ARB_04091 or ARB_04751 or ARB_05392 or ARB_07371.
- H2O + chitin <-> N-acetyl-D-glucosaminide + chitin in the intracellular. [1,4-(N-Acetyl-beta-D-glucosaminyl)]n glycanohydrolase (EC 3.2.1.14), encoded by ARB_00209 or ARB_00328 or ARB_02187 or ARB_03514 or ARB_03577 or ARB_04091 or ARB_04751 or ARB_05392 or ARB_07371.
- UDP + chitin <-> UDP-N-acetyl-alpha-D-glucosamine(2-) + chitin in the intracellular. UDP-N-acetyl-D-glucosamine:chitin 4-beta-N-acetylglucosaminyl-transferase (EC 2.4.1.16), encoded by ARB_00726 or ARB_01642 or ARB_02486 or ARB_03565 or ARB_03823 or ARB_03824 or ARB_05870.
- H(+) + GTP + alpha-D-mannose 1-phosphate(2-) <-> diphosphate(3-) + GDP-alpha-D-mannose in the intracellular. GTP:alpha-D-mannose-1-phosphate guanylyltransferase (EC 2.7.7.13), encoded by ARB_01933 or ARB_02355.
- H(+) + GDP-alpha-D-mannose + phosphate <-> H(+) + GDP(2-) + alpha-D-mannose 1-phosphate(2-) in the intracellular. GDP:D-mannose-1-phosphate guanylyltransferase (EC 2.7.7.22), encoded by ARB_01933 or ARB_02355.

Genes: ARB_05179, ARB_02523, ARB_05514, ARB_01999, ARB_05065, ARB_05100, ARB_00255, ARB_03605, ARB_01026, ARB_01933, ARB_02355, ARB_03899, ARB_01316, ARB_05473, ARB_00974, ARB_05103, ARB_05428, ARB_04671, ARB_05106, ARB_01980, ARB_01014, ARB_04721, ARB_06160, ARB_07888, ARB_01353, ARB_02410, ARB_05102, ARB_07893, ARB_00209, ARB_00328, ARB_02187, ARB_03514, ARB_03577, ARB_04091, ARB_04751, ARB_05392, ARB_07371, ARB_00726, ARB_01642, ARB_02486, ARB_03565, ARB_03823, ARB_03824, ARB_05870

Subsystem: Amino sugar and nucleotide sugar metabolism